Regulon: Lus10042996.g targets (part 1 of 4)
Species: Linum usitatissimum
Database: PlantRegMap
Method: promoter scan with the factor's binding motif, no further support

Genes with the motif in their promoter (6917):
Lus10000026.g, Lus10000030.g, Lus10000046.g, Lus10000053.g, Lus10000061.g, Lus10000075.g, Lus10000093.g, Lus10000107.g, Lus10000123.g, Lus10000149.g, Lus10000165.g, Lus10000177.g, Lus10000182.g, Lus10000191.g, Lus10000196.g, Lus10000210.g, Lus10000223.g, Lus10000227.g, Lus10000239.g, Lus10000258.g, Lus10000262.g, Lus10000266.g, Lus10000271.g, Lus10000276.g, Lus10000294.g,
Lus10000301.g, Lus10000305.g, Lus10000312.g, Lus10000315.g, Lus10000326.g, Lus10000333.g, Lus10000340.g, Lus10000341.g, Lus10000342.g, Lus10000360.g, Lus10000361.g, Lus10000364.g, Lus10000375.g, Lus10000381.g, Lus10000383.g, Lus10000386.g, Lus10000387.g, Lus10000390.g, Lus10000392.g, Lus10000405.g, Lus10000414.g, Lus10000418.g, Lus10000421.g, Lus10000430.g, Lus10000432.g,
Lus10000440.g, Lus10000444.g, Lus10000445.g, Lus10000450.g, Lus10000452.g, Lus10000462.g, Lus10000463.g, Lus10000489.g, Lus10000492.g, Lus10000495.g, Lus10000498.g, Lus10000499.g, Lus10000523.g, Lus10000525.g, Lus10000532.g, Lus10000533.g, Lus10000557.g, Lus10000563.g, Lus10000577.g, Lus10000594.g, Lus10000597.g, Lus10000598.g, Lus10000617.g, Lus10000628.g, Lus10000633.g,
Lus10000639.g, Lus10000645.g, Lus10000656.g, Lus10000659.g, Lus10000663.g, Lus10000670.g, Lus10000671.g, Lus10000672.g, Lus10000675.g, Lus10000684.g, Lus10000687.g, Lus10000707.g, Lus10000718.g, Lus10000726.g, Lus10000729.g, Lus10000734.g, Lus10000735.g, Lus10000736.g, Lus10000767.g, Lus10000777.g, Lus10000789.g, Lus10000797.g, Lus10000813.g, Lus10000817.g, Lus10000819.g,
Lus10000826.g, Lus10000829.g, Lus10000844.g, Lus10000848.g, Lus10000852.g, Lus10000853.g, Lus10000856.g, Lus10000858.g, Lus10000859.g, Lus10000860.g, Lus10000863.g, Lus10000868.g, Lus10000872.g, Lus10000873.g, Lus10000876.g, Lus10000883.g, Lus10000891.g, Lus10000895.g, Lus10000924.g, Lus10000927.g, Lus10000929.g, Lus10000937.g, Lus10000938.g, Lus10000953.g, Lus10000955.g,
Lus10000958.g, Lus10000959.g, Lus10000962.g, Lus10000963.g, Lus10000964.g, Lus10000967.g, Lus10000969.g, Lus10000970.g, Lus10000972.g, Lus10000973.g, Lus10000985.g, Lus10000987.g, Lus10000988.g, Lus10000998.g, Lus10001002.g, Lus10001004.g, Lus10001014.g, Lus10001025.g, Lus10001032.g, Lus10001041.g, Lus10001042.g, Lus10001048.g, Lus10001060.g, Lus10001073.g, Lus10001074.g,
Lus10001081.g, Lus10001101.g, Lus10001102.g, Lus10001111.g, Lus10001120.g, Lus10001125.g, Lus10001160.g, Lus10001162.g, Lus10001178.g, Lus10001179.g, Lus10001218.g, Lus10001221.g, Lus10001224.g, Lus10001226.g, Lus10001233.g, Lus10001234.g, Lus10001236.g, Lus10001251.g, Lus10001264.g, Lus10001266.g, Lus10001268.g, Lus10001269.g, Lus10001271.g, Lus10001278.g, Lus10001288.g,
Lus10001289.g, Lus10001299.g, Lus10001306.g, Lus10001310.g, Lus10001311.g, Lus10001312.g, Lus10001318.g, Lus10001320.g, Lus10001333.g, Lus10001338.g, Lus10001349.g, Lus10001360.g, Lus10001363.g, Lus10001364.g, Lus10001368.g, Lus10001393.g, Lus10001404.g, Lus10001412.g, Lus10001413.g, Lus10001414.g, Lus10001441.g, Lus10001444.g, Lus10001461.g, Lus10001499.g, Lus10001500.g,
Lus10001502.g, Lus10001503.g, Lus10001505.g, Lus10001506.g, Lus10001516.g, Lus10001517.g, Lus10001525.g, Lus10001532.g, Lus10001539.g, Lus10001540.g, Lus10001542.g, Lus10001545.g, Lus10001563.g, Lus10001566.g, Lus10001571.g, Lus10001572.g, Lus10001579.g, Lus10001580.g, Lus10001589.g, Lus10001593.g, Lus10001609.g, Lus10001610.g, Lus10001617.g, Lus10001621.g, Lus10001624.g,
Lus10001627.g, Lus10001628.g, Lus10001641.g, Lus10001644.g, Lus10001656.g, Lus10001657.g, Lus10001663.g, Lus10001670.g, Lus10001671.g, Lus10001672.g, Lus10001685.g, Lus10001688.g, Lus10001700.g, Lus10001713.g, Lus10001725.g, Lus10001752.g, Lus10001760.g, Lus10001761.g, Lus10001762.g, Lus10001767.g, Lus10001781.g, Lus10001784.g, Lus10001785.g, Lus10001786.g, Lus10001792.g,
Lus10001795.g, Lus10001806.g, Lus10001818.g, Lus10001828.g, Lus10001834.g, Lus10001835.g, Lus10001837.g, Lus10001847.g, Lus10001848.g, Lus10001850.g, Lus10001857.g, Lus10001864.g, Lus10001871.g, Lus10001878.g, Lus10001879.g, Lus10001880.g, Lus10001886.g, Lus10001894.g, Lus10001899.g, Lus10001900.g, Lus10001926.g, Lus10001931.g, Lus10001934.g, Lus10001935.g, Lus10001949.g,
Lus10001963.g, Lus10001969.g, Lus10001970.g, Lus10001973.g, Lus10001977.g, Lus10001985.g, Lus10002012.g, Lus10002024.g, Lus10002025.g, Lus10002027.g, Lus10002037.g, Lus10002038.g, Lus10002069.g, Lus10002083.g, Lus10002090.g, Lus10002114.g, Lus10002115.g, Lus10002133.g, Lus10002134.g, Lus10002143.g, Lus10002144.g, Lus10002171.g, Lus10002175.g, Lus10002182.g, Lus10002183.g,
Lus10002186.g, Lus10002195.g, Lus10002205.g, Lus10002208.g, Lus10002210.g, Lus10002236.g, Lus10002241.g, Lus10002246.g, Lus10002253.g, Lus10002255.g, Lus10002257.g, Lus10002281.g, Lus10002291.g, Lus10002298.g, Lus10002306.g, Lus10002313.g, Lus10002314.g, Lus10002315.g, Lus10002321.g, Lus10002322.g, Lus10002323.g, Lus10002335.g, Lus10002338.g, Lus10002345.g, Lus10002346.g,
Lus10002351.g, Lus10002355.g, Lus10002385.g, Lus10002400.g, Lus10002401.g, Lus10002407.g, Lus10002412.g, Lus10002416.g, Lus10002438.g, Lus10002440.g, Lus10002454.g, Lus10002476.g, Lus10002477.g, Lus10002481.g, Lus10002482.g, Lus10002489.g, Lus10002509.g, Lus10002533.g, Lus10002549.g, Lus10002562.g, Lus10002578.g, Lus10002586.g, Lus10002588.g, Lus10002597.g, Lus10002598.g,
Lus10002599.g, Lus10002605.g, Lus10002614.g, Lus10002621.g, Lus10002645.g, Lus10002654.g, Lus10002662.g, Lus10002664.g, Lus10002665.g, Lus10002672.g, Lus10002677.g, Lus10002678.g, Lus10002685.g, Lus10002694.g, Lus10002698.g, Lus10002710.g, Lus10002715.g, Lus10002716.g, Lus10002719.g, Lus10002720.g, Lus10002723.g, Lus10002740.g, Lus10002751.g, Lus10002756.g, Lus10002764.g,
Lus10002767.g, Lus10002769.g, Lus10002770.g, Lus10002771.g, Lus10002772.g, Lus10002773.g, Lus10002811.g, Lus10002814.g, Lus10002815.g, Lus10002823.g, Lus10002825.g, Lus10002827.g, Lus10002828.g, Lus10002829.g, Lus10002834.g, Lus10002836.g, Lus10002839.g, Lus10002843.g, Lus10002848.g, Lus10002850.g, Lus10002858.g, Lus10002861.g, Lus10002862.g, Lus10002871.g, Lus10002872.g,
Lus10002876.g, Lus10002880.g, Lus10002887.g, Lus10002901.g, Lus10002916.g, Lus10002919.g, Lus10002920.g, Lus10002923.g, Lus10002926.g, Lus10002927.g, Lus10002939.g, Lus10002946.g, Lus10002960.g, Lus10002962.g, Lus10002963.g, Lus10002968.g, Lus10002982.g, Lus10003003.g, Lus10003006.g, Lus10003016.g, Lus10003020.g, Lus10003031.g, Lus10003032.g, Lus10003037.g, Lus10003050.g,
Lus10003051.g, Lus10003053.g, Lus10003065.g, Lus10003073.g, Lus10003075.g, Lus10003085.g, Lus10003100.g, Lus10003111.g, Lus10003131.g, Lus10003144.g, Lus10003146.g, Lus10003149.g, Lus10003158.g, Lus10003159.g, Lus10003160.g, Lus10003164.g, Lus10003173.g, Lus10003180.g, Lus10003189.g, Lus10003194.g, Lus10003196.g, Lus10003201.g, Lus10003203.g, Lus10003205.g, Lus10003206.g,
Lus10003219.g, Lus10003229.g, Lus10003235.g, Lus10003245.g, Lus10003258.g, Lus10003266.g, Lus10003271.g, Lus10003284.g, Lus10003309.g, Lus10003317.g, Lus10003326.g, Lus10003330.g, Lus10003344.g, Lus10003373.g, Lus10003379.g, Lus10003381.g, Lus10003417.g, Lus10003432.g, Lus10003444.g, Lus10003445.g, Lus10003480.g, Lus10003481.g, Lus10003482.g, Lus10003490.g, Lus10003512.g,
Lus10003516.g, Lus10003518.g, Lus10003524.g, Lus10003525.g, Lus10003536.g, Lus10003540.g, Lus10003541.g, Lus10003554.g, Lus10003562.g, Lus10003570.g, Lus10003575.g, Lus10003582.g, Lus10003583.g, Lus10003586.g, Lus10003589.g, Lus10003591.g, Lus10003604.g, Lus10003605.g, Lus10003622.g, Lus10003657.g, Lus10003661.g, Lus10003670.g, Lus10003675.g, Lus10003685.g, Lus10003687.g,
Lus10003689.g, Lus10003690.g, Lus10003691.g, Lus10003694.g, Lus10003706.g, Lus10003709.g, Lus10003715.g, Lus10003719.g, Lus10003742.g, Lus10003750.g, Lus10003758.g, Lus10003763.g, Lus10003775.g, Lus10003779.g, Lus10003790.g, Lus10003797.g, Lus10003806.g, Lus10003811.g, Lus10003815.g, Lus10003820.g, Lus10003829.g, Lus10003831.g, Lus10003848.g, Lus10003855.g, Lus10003866.g,
Lus10003875.g, Lus10003898.g, Lus10003901.g, Lus10003906.g, Lus10003913.g, Lus10003917.g, Lus10003918.g, Lus10003921.g, Lus10003924.g, Lus10003929.g, Lus10003931.g, Lus10003933.g, Lus10003934.g, Lus10003938.g, Lus10003940.g, Lus10003943.g, Lus10003945.g, Lus10003948.g, Lus10003954.g, Lus10003958.g, Lus10003959.g, Lus10003977.g, Lus10003981.g, Lus10004011.g, Lus10004021.g,
Lus10004022.g, Lus10004034.g, Lus10004035.g, Lus10004040.g, Lus10004041.g, Lus10004045.g, Lus10004048.g, Lus10004068.g, Lus10004069.g, Lus10004070.g, Lus10004071.g, Lus10004081.g, Lus10004082.g, Lus10004091.g, Lus10004098.g, Lus10004099.g, Lus10004102.g, Lus10004106.g, Lus10004113.g, Lus10004121.g, Lus10004124.g, Lus10004130.g, Lus10004131.g, Lus10004151.g, Lus10004158.g,
Lus10004159.g, Lus10004166.g, Lus10004176.g, Lus10004187.g, Lus10004193.g, Lus10004201.g, Lus10004218.g, Lus10004225.g, Lus10004226.g, Lus10004248.g, Lus10004249.g, Lus10004260.g, Lus10004262.g, Lus10004266.g, Lus10004267.g, Lus10004269.g, Lus10004270.g, Lus10004276.g, Lus10004286.g, Lus10004287.g, Lus10004325.g, Lus10004328.g, Lus10004330.g, Lus10004336.g, Lus10004340.g,
Lus10004362.g, Lus10004381.g, Lus10004396.g, Lus10004400.g, Lus10004401.g, Lus10004403.g, Lus10004405.g, Lus10004418.g, Lus10004432.g, Lus10004437.g, Lus10004442.g, Lus10004454.g, Lus10004460.g, Lus10004463.g, Lus10004464.g, Lus10004466.g, Lus10004472.g, Lus10004474.g, Lus10004483.g, Lus10004489.g, Lus10004496.g, Lus10004503.g, Lus10004533.g, Lus10004535.g, Lus10004537.g,
Lus10004538.g, Lus10004541.g, Lus10004542.g, Lus10004543.g, Lus10004544.g, Lus10004549.g, Lus10004553.g, Lus10004563.g, Lus10004568.g, Lus10004577.g, Lus10004594.g, Lus10004604.g, Lus10004607.g, Lus10004608.g, Lus10004614.g, Lus10004615.g, Lus10004618.g, Lus10004619.g, Lus10004620.g, Lus10004622.g, Lus10004624.g, Lus10004628.g, Lus10004630.g, Lus10004631.g, Lus10004640.g,
Lus10004641.g, Lus10004643.g, Lus10004648.g, Lus10004654.g, Lus10004660.g, Lus10004690.g, Lus10004691.g, Lus10004692.g, Lus10004693.g, Lus10004695.g, Lus10004703.g, Lus10004708.g, Lus10004715.g, Lus10004716.g, Lus10004718.g, Lus10004723.g, Lus10004729.g, Lus10004731.g, Lus10004736.g, Lus10004740.g, Lus10004743.g, Lus10004749.g, Lus10004762.g, Lus10004766.g, Lus10004777.g,
Lus10004796.g, Lus10004804.g, Lus10004807.g, Lus10004815.g, Lus10004861.g, Lus10004866.g, Lus10004867.g, Lus10004869.g, Lus10004873.g, Lus10004889.g, Lus10004890.g, Lus10004917.g, Lus10004919.g, Lus10004931.g, Lus10004962.g, Lus10004963.g, Lus10004965.g, Lus10004966.g, Lus10004973.g, Lus10004974.g, Lus10004977.g, Lus10004994.g, Lus10005010.g, Lus10005011.g, Lus10005014.g,
Lus10005033.g, Lus10005046.g, Lus10005048.g, Lus10005062.g, Lus10005065.g, Lus10005066.g, Lus10005069.g, Lus10005071.g, Lus10005078.g, Lus10005088.g, Lus10005104.g, Lus10005107.g, Lus10005110.g, Lus10005112.g, Lus10005114.g, Lus10005116.g, Lus10005118.g, Lus10005128.g, Lus10005132.g, Lus10005134.g, Lus10005141.g, Lus10005142.g, Lus10005143.g, Lus10005149.g, Lus10005152.g,
Lus10005157.g, Lus10005165.g, Lus10005166.g, Lus10005207.g, Lus10005211.g, Lus10005212.g, Lus10005216.g, Lus10005226.g, Lus10005228.g, Lus10005231.g, Lus10005241.g, Lus10005242.g, Lus10005258.g, Lus10005259.g, Lus10005274.g, Lus10005276.g, Lus10005279.g, Lus10005289.g, Lus10005290.g, Lus10005295.g, Lus10005296.g, Lus10005297.g, Lus10005316.g, Lus10005321.g, Lus10005333.g,
Lus10005342.g, Lus10005344.g, Lus10005350.g, Lus10005351.g, Lus10005356.g, Lus10005363.g, Lus10005364.g, Lus10005365.g, Lus10005369.g, Lus10005370.g, Lus10005377.g, Lus10005380.g, Lus10005384.g, Lus10005392.g, Lus10005404.g, Lus10005419.g, Lus10005421.g, Lus10005427.g, Lus10005436.g, Lus10005460.g, Lus10005488.g, Lus10005489.g, Lus10005491.g, Lus10005497.g, Lus10005498.g,
Lus10005502.g, Lus10005503.g, Lus10005519.g, Lus10005520.g, Lus10005526.g, Lus10005531.g, Lus10005535.g, Lus10005542.g, Lus10005552.g, Lus10005554.g, Lus10005555.g, Lus10005556.g, Lus10005561.g, Lus10005563.g, Lus10005568.g, Lus10005570.g, Lus10005571.g, Lus10005572.g, Lus10005574.g, Lus10005579.g, Lus10005586.g, Lus10005591.g, Lus10005613.g, Lus10005625.g, Lus10005628.g,
Lus10005629.g, Lus10005635.g, Lus10005641.g, Lus10005645.g, Lus10005646.g, Lus10005653.g, Lus10005654.g, Lus10005664.g, Lus10005668.g, Lus10005671.g, Lus10005678.g, Lus10005691.g, Lus10005692.g, Lus10005700.g, Lus10005702.g, Lus10005704.g, Lus10005707.g, Lus10005715.g, Lus10005719.g, Lus10005720.g, Lus10005724.g, Lus10005731.g, Lus10005743.g, Lus10005755.g, Lus10005766.g,
Lus10005778.g, Lus10005782.g, Lus10005800.g, Lus10005801.g, Lus10005809.g, Lus10005816.g, Lus10005818.g, Lus10005845.g, Lus10005853.g, Lus10005867.g, Lus10005880.g, Lus10005894.g, Lus10005900.g, Lus10005901.g, Lus10005902.g, Lus10005904.g, Lus10005911.g, Lus10005915.g, Lus10005923.g, Lus10005938.g, Lus10005949.g, Lus10005950.g, Lus10005966.g, Lus10005967.g, Lus10005980.g,
Lus10005985.g, Lus10005989.g, Lus10005990.g, Lus10005991.g, Lus10005994.g, Lus10005995.g, Lus10005996.g, Lus10006002.g, Lus10006004.g, Lus10006007.g, Lus10006012.g, Lus10006017.g, Lus10006028.g, Lus10006042.g, Lus10006043.g, Lus10006050.g, Lus10006053.g, Lus10006054.g, Lus10006058.g, Lus10006059.g, Lus10006066.g, Lus10006067.g, Lus10006069.g, Lus10006076.g, Lus10006079.g,
Lus10006089.g, Lus10006091.g, Lus10006092.g, Lus10006095.g, Lus10006096.g, Lus10006110.g, Lus10006111.g, Lus10006172.g, Lus10006173.g, Lus10006179.g, Lus10006207.g, Lus10006209.g, Lus10006216.g, Lus10006227.g, Lus10006229.g, Lus10006231.g, Lus10006233.g, Lus10006236.g, Lus10006237.g, Lus10006238.g, Lus10006239.g, Lus10006251.g, Lus10006271.g, Lus10006272.g, Lus10006274.g,
Lus10006278.g, Lus10006279.g, Lus10006295.g, Lus10006297.g, Lus10006312.g, Lus10006332.g, Lus10006344.g, Lus10006349.g, Lus10006354.g, Lus10006365.g, Lus10006377.g, Lus10006381.g, Lus10006384.g, Lus10006391.g, Lus10006403.g, Lus10006408.g, Lus10006413.g, Lus10006416.g, Lus10006423.g, Lus10006433.g, Lus10006434.g, Lus10006436.g, Lus10006439.g, Lus10006441.g, Lus10006443.g,
Lus10006450.g, Lus10006453.g, Lus10006466.g, Lus10006467.g, Lus10006469.g, Lus10006473.g, Lus10006484.g, Lus10006485.g, Lus10006489.g, Lus10006504.g, Lus10006508.g, Lus10006510.g, Lus10006512.g, Lus10006514.g, Lus10006527.g, Lus10006528.g, Lus10006564.g, Lus10006570.g, Lus10006572.g, Lus10006577.g, Lus10006580.g, Lus10006587.g, Lus10006590.g, Lus10006596.g, Lus10006598.g,
Lus10006602.g, Lus10006610.g, Lus10006611.g, Lus10006615.g, Lus10006616.g, Lus10006622.g, Lus10006628.g, Lus10006635.g, Lus10006639.g, Lus10006651.g, Lus10006652.g, Lus10006653.g, Lus10006654.g, Lus10006660.g, Lus10006674.g, Lus10006676.g, Lus10006682.g, Lus10006694.g, Lus10006703.g, Lus10006717.g, Lus10006720.g, Lus10006721.g, Lus10006728.g, Lus10006733.g, Lus10006739.g,
Lus10006766.g, Lus10006771.g, Lus10006774.g, Lus10006775.g, Lus10006786.g, Lus10006788.g, Lus10006791.g, Lus10006800.g, Lus10006801.g, Lus10006810.g, Lus10006817.g, Lus10006821.g, Lus10006823.g, Lus10006830.g, Lus10006831.g, Lus10006844.g, Lus10006847.g, Lus10006854.g, Lus10006867.g, Lus10006881.g, Lus10006882.g, Lus10006912.g, Lus10006916.g, Lus10006927.g, Lus10006929.g,
Lus10006931.g, Lus10006935.g, Lus10006953.g, Lus10006958.g, Lus10006964.g, Lus10006968.g, Lus10006973.g, Lus10006975.g, Lus10006982.g, Lus10006986.g, Lus10006987.g, Lus10006991.g, Lus10006992.g, Lus10006995.g, Lus10006996.g, Lus10007001.g, Lus10007007.g, Lus10007009.g, Lus10007012.g, Lus10007018.g, Lus10007027.g, Lus10007029.g, Lus10007037.g, Lus10007043.g, Lus10007047.g,
Lus10007050.g, Lus10007064.g, Lus10007076.g, Lus10007079.g, Lus10007083.g, Lus10007085.g, Lus10007096.g, Lus10007101.g, Lus10007123.g, Lus10007132.g, Lus10007137.g, Lus10007150.g, Lus10007159.g, Lus10007162.g, Lus10007166.g, Lus10007167.g, Lus10007177.g, Lus10007180.g, Lus10007200.g, Lus10007205.g, Lus10007206.g, Lus10007214.g, Lus10007218.g, Lus10007220.g, Lus10007232.g,
Lus10007269.g, Lus10007272.g, Lus10007273.g, Lus10007274.g, Lus10007275.g, Lus10007279.g, Lus10007280.g, Lus10007282.g, Lus10007284.g, Lus10007291.g, Lus10007293.g, Lus10007294.g, Lus10007299.g, Lus10007303.g, Lus10007314.g, Lus10007319.g, Lus10007322.g, Lus10007326.g, Lus10007329.g, Lus10007330.g, Lus10007338.g, Lus10007341.g, Lus10007353.g, Lus10007357.g, Lus10007361.g,
Lus10007366.g, Lus10007378.g, Lus10007391.g, Lus10007412.g, Lus10007422.g, Lus10007445.g, Lus10007450.g, Lus10007457.g, Lus10007461.g, Lus10007467.g, Lus10007468.g, Lus10007470.g, Lus10007481.g, Lus10007484.g, Lus10007488.g, Lus10007492.g, Lus10007497.g, Lus10007512.g, Lus10007514.g, Lus10007516.g, Lus10007518.g, Lus10007522.g, Lus10007523.g, Lus10007529.g, Lus10007530.g,
Lus10007575.g, Lus10007578.g, Lus10007586.g, Lus10007588.g, Lus10007600.g, Lus10007601.g, Lus10007602.g, Lus10007603.g, Lus10007606.g, Lus10007608.g, Lus10007613.g, Lus10007614.g, Lus10007615.g, Lus10007616.g, Lus10007619.g, Lus10007620.g, Lus10007628.g, Lus10007642.g, Lus10007645.g, Lus10007647.g, Lus10007649.g, Lus10007652.g, Lus10007656.g, Lus10007659.g, Lus10007662.g,
Lus10007679.g, Lus10007692.g, Lus10007702.g, Lus10007709.g, Lus10007716.g, Lus10007720.g, Lus10007735.g, Lus10007742.g, Lus10007743.g, Lus10007744.g, Lus10007745.g, Lus10007746.g, Lus10007755.g, Lus10007757.g, Lus10007760.g, Lus10007761.g, Lus10007762.g, Lus10007764.g, Lus10007766.g, Lus10007771.g, Lus10007775.g, Lus10007778.g, Lus10007791.g, Lus10007792.g, Lus10007794.g,
Lus10007801.g, Lus10007804.g, Lus10007805.g, Lus10007810.g, Lus10007838.g, Lus10007850.g, Lus10007854.g, Lus10007858.g, Lus10007863.g, Lus10007865.g, Lus10007867.g, Lus10007879.g, Lus10007883.g, Lus10007884.g, Lus10007889.g, Lus10007901.g, Lus10007904.g, Lus10007907.g, Lus10007913.g, Lus10007915.g, Lus10007918.g, Lus10007922.g, Lus10007923.g, Lus10007924.g, Lus10007925.g,
Lus10007930.g, Lus10007932.g, Lus10007938.g, Lus10007940.g, Lus10007941.g, Lus10007953.g, Lus10007955.g, Lus10007960.g, Lus10007963.g, Lus10007966.g, Lus10007967.g, Lus10007971.g, Lus10007972.g, Lus10007973.g, Lus10007975.g, Lus10007978.g, Lus10007982.g, Lus10007985.g, Lus10007989.g, Lus10007995.g, Lus10008000.g, Lus10008005.g, Lus10008007.g, Lus10008016.g, Lus10008031.g,
Lus10008048.g, Lus10008076.g, Lus10008080.g, Lus10008085.g, Lus10008091.g, Lus10008094.g, Lus10008096.g, Lus10008099.g, Lus10008101.g, Lus10008111.g, Lus10008114.g, Lus10008118.g, Lus10008128.g, Lus10008139.g, Lus10008149.g, Lus10008160.g, Lus10008161.g, Lus10008169.g, Lus10008177.g, Lus10008181.g, Lus10008185.g, Lus10008186.g, Lus10008187.g, Lus10008189.g, Lus10008215.g,
Lus10008216.g, Lus10008219.g, Lus10008222.g, Lus10008242.g, Lus10008257.g, Lus10008274.g, Lus10008278.g, Lus10008279.g, Lus10008305.g, Lus10008325.g, Lus10008339.g, Lus10008345.g, Lus10008354.g, Lus10008357.g, Lus10008358.g, Lus10008383.g, Lus10008390.g, Lus10008395.g, Lus10008400.g, Lus10008401.g, Lus10008405.g, Lus10008417.g, Lus10008420.g, Lus10008424.g, Lus10008442.g,
Lus10008462.g, Lus10008464.g, Lus10008482.g, Lus10008502.g, Lus10008504.g, Lus10008505.g, Lus10008508.g, Lus10008509.g, Lus10008511.g, Lus10008515.g, Lus10008517.g, Lus10008521.g, Lus10008524.g, Lus10008542.g, Lus10008546.g, Lus10008556.g, Lus10008565.g, Lus10008585.g, Lus10008590.g, Lus10008595.g, Lus10008605.g, Lus10008630.g, Lus10008637.g, Lus10008638.g, Lus10008666.g,
Lus10008676.g, Lus10008684.g, Lus10008688.g, Lus10008690.g, Lus10008693.g, Lus10008702.g, Lus10008719.g, Lus10008724.g, Lus10008742.g, Lus10008764.g, Lus10008765.g, Lus10008780.g, Lus10008792.g, Lus10008793.g, Lus10008796.g, Lus10008800.g, Lus10008801.g, Lus10008819.g, Lus10008820.g, Lus10008834.g, Lus10008839.g, Lus10008842.g, Lus10008845.g, Lus10008847.g, Lus10008848.g,
Lus10008852.g, Lus10008860.g, Lus10008862.g, Lus10008863.g, Lus10008867.g, Lus10008870.g, Lus10008871.g, Lus10008877.g, Lus10008879.g, Lus10008892.g, Lus10008896.g, Lus10008902.g, Lus10008906.g, Lus10008907.g, Lus10008909.g, Lus10008910.g, Lus10008914.g, Lus10008922.g, Lus10008930.g, Lus10008931.g, Lus10008932.g, Lus10008937.g, Lus10008939.g, Lus10008940.g, Lus10008947.g,
Lus10008954.g, Lus10008964.g, Lus10008969.g, Lus10008980.g, Lus10008981.g, Lus10008984.g, Lus10008985.g, Lus10008986.g, Lus10008987.g, Lus10008988.g, Lus10008993.g, Lus10009005.g, Lus10009009.g, Lus10009014.g, Lus10009022.g, Lus10009024.g, Lus10009030.g, Lus10009038.g, Lus10009039.g, Lus10009041.g, Lus10009050.g, Lus10009052.g, Lus10009054.g, Lus10009056.g, Lus10009059.g,
Lus10009065.g, Lus10009069.g, Lus10009078.g, Lus10009085.g, Lus10009093.g, Lus10009099.g, Lus10009112.g, Lus10009119.g, Lus10009123.g, Lus10009126.g, Lus10009133.g, Lus10009134.g, Lus10009136.g, Lus10009137.g, Lus10009139.g, Lus10009141.g, Lus10009147.g, Lus10009165.g, Lus10009171.g, Lus10009180.g, Lus10009181.g, Lus10009194.g, Lus10009198.g, Lus10009233.g, Lus10009238.g,
Lus10009240.g, Lus10009244.g, Lus10009247.g, Lus10009248.g, Lus10009249.g, Lus10009252.g, Lus10009254.g, Lus10009265.g, Lus10009271.g, Lus10009284.g, Lus10009289.g, Lus10009296.g, Lus10009298.g, Lus10009302.g, Lus10009304.g, Lus10009305.g, Lus10009309.g, Lus10009312.g, Lus10009325.g, Lus10009335.g, Lus10009336.g, Lus10009337.g, Lus10009338.g, Lus10009339.g, Lus10009357.g,
Lus10009368.g, Lus10009373.g, Lus10009375.g, Lus10009382.g, Lus10009386.g, Lus10009391.g, Lus10009396.g, Lus10009399.g, Lus10009401.g, Lus10009406.g, Lus10009413.g, Lus10009415.g, Lus10009416.g, Lus10009445.g, Lus10009446.g, Lus10009449.g, Lus10009456.g, Lus10009461.g, Lus10009462.g, Lus10009468.g, Lus10009474.g, Lus10009475.g, Lus10009478.g, Lus10009500.g, Lus10009501.g,
Lus10009519.g, Lus10009528.g, Lus10009534.g, Lus10009536.g, Lus10009546.g, Lus10009547.g, Lus10009551.g, Lus10009552.g, Lus10009561.g, Lus10009563.g, Lus10009572.g, Lus10009575.g, Lus10009586.g, Lus10009588.g, Lus10009592.g, Lus10009598.g, Lus10009602.g, Lus10009610.g, Lus10009611.g, Lus10009614.g, Lus10009615.g, Lus10009642.g, Lus10009654.g, Lus10009655.g, Lus10009670.g,
Lus10009676.g, Lus10009677.g, Lus10009679.g, Lus10009681.g, Lus10009682.g, Lus10009685.g, Lus10009686.g, Lus10009693.g, Lus10009697.g, Lus10009701.g, Lus10009739.g, Lus10009752.g, Lus10009755.g, Lus10009769.g, Lus10009777.g, Lus10009778.g, Lus10009783.g, Lus10009793.g, Lus10009801.g, Lus10009818.g, Lus10009821.g, Lus10009827.g, Lus10009836.g, Lus10009845.g, Lus10009855.g,
Lus10009861.g, Lus10009862.g, Lus10009863.g, Lus10009869.g, Lus10009877.g, Lus10009878.g, Lus10009882.g, Lus10009887.g, Lus10009919.g, Lus10009924.g, Lus10009928.g, Lus10009930.g, Lus10009933.g, Lus10009951.g, Lus10009952.g, Lus10009956.g, Lus10009964.g, Lus10009966.g, Lus10009967.g, Lus10009968.g, Lus10009969.g, Lus10009979.g, Lus10009980.g, Lus10009983.g, Lus10009986.g,
Lus10009987.g, Lus10009994.g, Lus10009995.g, Lus10010004.g, Lus10010012.g, Lus10010014.g, Lus10010018.g, Lus10010025.g, Lus10010027.g, Lus10010031.g, Lus10010032.g, Lus10010042.g, Lus10010044.g, Lus10010053.g, Lus10010063.g, Lus10010064.g, Lus10010073.g, Lus10010074.g, Lus10010075.g, Lus10010086.g, Lus10010087.g, Lus10010088.g, Lus10010092.g, Lus10010107.g, Lus10010108.g,
Lus10010142.g, Lus10010154.g, Lus10010157.g, Lus10010162.g, Lus10010164.g, Lus10010168.g, Lus10010171.g, Lus10010178.g, Lus10010180.g, Lus10010181.g, Lus10010182.g, Lus10010187.g, Lus10010193.g, Lus10010194.g, Lus10010196.g, Lus10010199.g, Lus10010200.g, Lus10010203.g, Lus10010224.g, Lus10010241.g, Lus10010244.g, Lus10010256.g, Lus10010268.g, Lus10010269.g, Lus10010276.g,
Lus10010277.g, Lus10010286.g, Lus10010289.g, Lus10010291.g, Lus10010297.g, Lus10010304.g, Lus10010305.g, Lus10010316.g, Lus10010323.g, Lus10010329.g, Lus10010335.g, Lus10010336.g, Lus10010342.g, Lus10010343.g, Lus10010348.g, Lus10010361.g, Lus10010377.g, Lus10010404.g, Lus10010405.g, Lus10010406.g, Lus10010407.g, Lus10010409.g, Lus10010410.g, Lus10010413.g, Lus10010417.g,
Lus10010419.g, Lus10010428.g, Lus10010431.g, Lus10010435.g, Lus10010442.g, Lus10010443.g, Lus10010447.g, Lus10010450.g, Lus10010460.g, Lus10010461.g, Lus10010462.g, Lus10010484.g, Lus10010493.g, Lus10010495.g, Lus10010497.g, Lus10010509.g, Lus10010510.g, Lus10010514.g, Lus10010518.g, Lus10010521.g, Lus10010524.g, Lus10010526.g, Lus10010529.g, Lus10010546.g, Lus10010549.g,
Lus10010560.g, Lus10010561.g, Lus10010577.g, Lus10010594.g, Lus10010598.g, Lus10010619.g, Lus10010641.g, Lus10010669.g, Lus10010684.g, Lus10010691.g, Lus10010692.g, Lus10010693.g, Lus10010707.g, Lus10010709.g, Lus10010722.g, Lus10010723.g, Lus10010727.g, Lus10010728.g, Lus10010740.g, Lus10010741.g, Lus10010742.g, Lus10010752.g, Lus10010761.g, Lus10010775.g, Lus10010778.g,
Lus10010786.g, Lus10010789.g, Lus10010795.g, Lus10010813.g, Lus10010821.g, Lus10010823.g, Lus10010824.g, Lus10010825.g, Lus10010833.g, Lus10010869.g, Lus10010871.g, Lus10010894.g, Lus10010903.g, Lus10010905.g, Lus10010907.g, Lus10010918.g, Lus10010922.g, Lus10010923.g, Lus10010927.g, Lus10010936.g, Lus10010952.g, Lus10010953.g, Lus10010960.g, Lus10010961.g, Lus10010963.g,
Lus10010967.g, Lus10010972.g, Lus10010973.g, Lus10010978.g, Lus10010983.g, Lus10010984.g, Lus10010990.g, Lus10010991.g, Lus10010993.g, Lus10011000.g, Lus10011004.g, Lus10011005.g, Lus10011014.g, Lus10011015.g, Lus10011016.g, Lus10011019.g, Lus10011020.g, Lus10011022.g, Lus10011023.g, Lus10011037.g, Lus10011054.g, Lus10011060.g, Lus10011061.g, Lus10011062.g, Lus10011065.g,
Lus10011067.g, Lus10011071.g, Lus10011078.g, Lus10011079.g, Lus10011085.g, Lus10011094.g, Lus10011101.g, Lus10011106.g, Lus10011109.g, Lus10011117.g, Lus10011119.g, Lus10011120.g, Lus10011123.g, Lus10011124.g, Lus10011125.g, Lus10011138.g, Lus10011146.g, Lus10011162.g, Lus10011168.g, Lus10011171.g, Lus10011173.g, Lus10011176.g, Lus10011178.g, Lus10011179.g, Lus10011180.g,
Lus10011182.g, Lus10011183.g, Lus10011185.g, Lus10011186.g, Lus10011195.g, Lus10011200.g, Lus10011206.g, Lus10011207.g, Lus10011208.g, Lus10011210.g, Lus10011214.g, Lus10011227.g, Lus10011232.g, Lus10011235.g, Lus10011246.g, Lus10011266.g, Lus10011270.g, Lus10011271.g, Lus10011279.g, Lus10011289.g, Lus10011290.g, Lus10011297.g, Lus10011300.g, Lus10011305.g, Lus10011317.g,
Lus10011338.g, Lus10011343.g, Lus10011361.g, Lus10011366.g, Lus10011368.g, Lus10011371.g, Lus10011376.g, Lus10011379.g, Lus10011382.g, Lus10011393.g, Lus10011398.g, Lus10011406.g, Lus10011408.g, Lus10011412.g, Lus10011413.g, Lus10011415.g, Lus10011425.g, Lus10011430.g, Lus10011432.g, Lus10011437.g, Lus10011439.g, Lus10011441.g, Lus10011465.g, Lus10011478.g, Lus10011480.g
